Organism: Confluentibacter flavum. Proteins placed by automatic annotation (unreviewed entries).

Sub-pathway: 2-oxobutanoate from L-threonine
Step 1 of 1: threonine ammonia-lyase (EC 4.3.1.19). Genes: ilvA (CSW08_16195, A0A2N3HG83)
  L-threonine = 2-oxobutanoate + NH4(+) [RHEA:22108]

Sub-pathway: L-isoleucine from 2-oxobutanoate
Step 1 of 4: acetolactate synthase (EC 2.2.1.6). Genes: ilvN (CSW08_16185, A0A2N3HGB5), ilvB (CSW08_16180, A0A2N3HGD7)
  2 pyruvate + H(+) = (2S)-2-acetolactate + CO2 [RHEA:25249]
Step 3 of 4: dihydroxy-acid dehydratase (EC 4.2.1.9). Genes: ilvD (CSW08_16175, A0A2N3HG51)
  (2R,3R)-2,3-dihydroxy-3-methylpentanoate = (S)-3-methyl-2-oxopentanoate + H2O [RHEA:27694]
  (2R)-2,3-dihydroxy-3-methylbutanoate = 3-methyl-2-oxobutanoate + H2O [RHEA:24809]
Step 4 of 4: branched-chain-amino-acid transaminase (EC 2.6.1.42). Genes: CSW08_03435 (A0A2N3HMZ5)
  L-leucine + 2-oxoglutarate = 4-methyl-2-oxopentanoate + L-glutamate [RHEA:18321]
  L-valine + 2-oxoglutarate = 3-methyl-2-oxobutanoate + L-glutamate [RHEA:24813]
  L-isoleucine + 2-oxoglutarate = (S)-3-methyl-2-oxopentanoate + L-glutamate [RHEA:24801]

Not placed at a step:
Other members. Genes: CSW08_16190 (A0A2N3HGD5)

Pathway: L-isoleucine biosynthesis (amino-acid biosynthesis) in Confluentibacter flavum.
